# PPP3R1
Organism: Homo sapiens
Evidence: text mining, prediction, high-throughput screens or automatic expansion of pathway diagrams; not curated as such by hand
Identifier: P63098
Protein name: Calcineurin subunit B type 1

Text-mined or predicted regulation:
1. E2F4 (Transcription factor E2F4) regulates transcription of PPP3R1 [HTRIdb, PAZAR, DoRothEA confidence D; PMID 17531812]
2. Transcription factors without a cited paper, each regulates transcription of PPP3R1: ARID2, KMT2A [ReMap, DoRothEA confidence D]; CTCF, EGR1, ETS1, FOS, FOXA1, FOXP1, GATA3, MITF, PRDM14, SPI1, STAT1 [PAZAR, DoRothEA confidence D]